Organism: Vermiphilus pyriformis, genome GCA_022559525.1 (Other_Bacteria); 6 of 16 orthologous groups of one pathway present.

- RsmA, 16S rRNA A1518 and A1519 N6-dimethyltransferase RsmA/KsgA/DIM1 (COG0030; EC 2.1.1.182): KG892_02145 (UNE35801.1, 260 aa)
  adenosine(1518)/adenosine(1519) in 16S rRNA + 4 S-adenosyl-L-methionine = N(6)-dimethyladenosine(1518)/N(6)-dimethyladenosine(1519) in 16S rRNA + 4 S-adenosyl-L-homocysteine + 4 H(+)
- RsmE, 16S rRNA U1498 N3-methylase RsmE (COG1385; EC 2.1.1.193): KG892_03830 (UNE35096.1, 254 aa)
  uridine(1498) in 16S rRNA + S-adenosyl-L-methionine = N(3)-methyluridine(1498) in 16S rRNA + S-adenosyl-L-homocysteine + H(+)
- RsmG, 16S rRNA G527 N7-methylase RsmG (COG0357; EC 2.1.1.170): KG892_00080 (UNE35421.1, 214 aa)
  guanosine(527) in 16S rRNA + S-adenosyl-L-methionine = N(7)-methylguanosine(527) in 16S rRNA + S-adenosyl-L-homocysteine
- RmsH, 16S rRNA C1402 N4-methylase RsmH (COG0275; EC 2.1.1.199): KG892_01375 (UNE35657.1, 302 aa)
  cytidine(1402) in 16S rRNA + S-adenosyl-L-methionine = N(4)-methylcytidine(1402) in 16S rRNA + S-adenosyl-L-homocysteine + H(+)
- RsuA, 16S rRNA U516 or 23S rRNA U2605 pseudouridylate synthase RsuA (COG1187; EC 5.4.99.19): KG892_04820 (UNE35275.1, 249 aa)
  uridine(516) in 16S rRNA = pseudouridine(516) in 16S rRNA
- YbeY, 16S rRNA maturation RNase YbeY (COG0319): KG892_03315 (UNE35003.1, 152 aa)
Not found in this genome: RsmB (COG0144), RsmC (COG2813), RsmD (COG0742), RsmI (COG0313), RimM (COG0806), IMP4 (COG2136), Nop10 (COG2260), Tsr3 (COG2042), GAR1 (COG3277), RlmE (COG0293)

Pathway or system: 16S rRNA modification.
